DUMP biosynthesis in Dokdonella immobilis

Class: Pyrimidine metabolism. Proteins placed by automatic annotation (unreviewed entries).

Sub-pathway: dUMP from dCTP (dUTP route)
Step 1 of 2: dCTP deaminase (EC 3.5.4.13). Genes: dcd (SAMN05216289_11045, A0A1I4XIH6)
  dCTP + H2O + H(+) = dUTP + NH4(+) [RHEA:22680]
Step 2 of 2: dUTP diphosphatase (EC 3.6.1.23). Genes: dut (SAMN05216289_14019, A0A1I5AN12)
  dUTP + H2O = dUMP + diphosphate + H(+) [RHEA:10248]
